Organism: Homo sapiens
Modification: phosphorylation
Evidence: text mining, prediction, high-throughput screens or automatic expansion of pathway diagrams; not curated as such by hand; the effect may be indirect

Proteins and sites reported downstream:
JUN: Ser63 [REACH; PMID 24618420]
TP53: Ser15 [REACH; PMID 24618420]

Upstream protein: PTK7
Protein name: Inactive tyrosine-protein kinase 7